Organism: Solanum melongena
Source: PlantRegMap (part 1 of 2)
Method: promoter scan with the factor's binding motif, no further support

Genes with the motif in their promoter (1385):
Sme2.5_00001.1_g00054.1, Sme2.5_00003.1_g00030.1, Sme2.5_00003.1_g00037.1, Sme2.5_00003.1_g00054.1, Sme2.5_00003.1_g00055.1, Sme2.5_00003.1_g00062.1, Sme2.5_00005.1_g00018.1, Sme2.5_00005.1_g00023.1, Sme2.5_00005.1_g00026.1, Sme2.5_00007.1_g00009.1, Sme2.5_00008.1_g00012.1, Sme2.5_00011.1_g00021.1, Sme2.5_00011.1_g00023.1, Sme2.5_00011.1_g00036.1, Sme2.5_00011.1_g00042.1, Sme2.5_00013.1_g00017.1, Sme2.5_00013.1_g00021.1, Sme2.5_00013.1_g00033.1, Sme2.5_00015.1_g00016.1, Sme2.5_00016.1_g00001.1, Sme2.5_00017.1_g00038.1, Sme2.5_00018.1_g00020.1, Sme2.5_00018.1_g00029.1, Sme2.5_00019.1_g00025.1, Sme2.5_00021.1_g00009.1,
Sme2.5_00021.1_g00010.1, Sme2.5_00022.1_g00002.1, Sme2.5_00024.1_g00028.1, Sme2.5_00033.1_g00003.1, Sme2.5_00033.1_g00004.1, Sme2.5_00034.1_g00009.1, Sme2.5_00034.1_g00022.1, Sme2.5_00036.1_g00008.1, Sme2.5_00036.1_g00012.1, Sme2.5_00038.1_g00004.1, Sme2.5_00040.1_g00019.1, Sme2.5_00042.1_g00011.1, Sme2.5_00042.1_g00016.1, Sme2.5_00042.1_g00018.1, Sme2.5_00043.1_g00006.1, Sme2.5_00043.1_g00017.1, Sme2.5_00047.1_g00028.1, Sme2.5_00048.1_g00007.1, Sme2.5_00054.1_g00018.1, Sme2.5_00057.1_g00016.1, Sme2.5_00057.1_g00017.1, Sme2.5_00057.1_g00031.1, Sme2.5_00063.1_g00013.1, Sme2.5_00063.1_g00020.1, Sme2.5_00064.1_g00024.1,
Sme2.5_00064.1_g00025.1, Sme2.5_00066.1_g00017.1, Sme2.5_00066.1_g00028.1, Sme2.5_00072.1_g00018.1, Sme2.5_00074.1_g00016.1, Sme2.5_00075.1_g00002.1, Sme2.5_00075.1_g00007.1, Sme2.5_00076.1_g00008.1, Sme2.5_00087.1_g00004.1, Sme2.5_00087.1_g00017.1, Sme2.5_00090.1_g00005.1, Sme2.5_00091.1_g00021.1, Sme2.5_00094.1_g00022.1, Sme2.5_00099.1_g00022.1, Sme2.5_00100.1_g00019.1, Sme2.5_00107.1_g00006.1, Sme2.5_00109.1_g00007.1, Sme2.5_00112.1_g00006.1, Sme2.5_00112.1_g00010.1, Sme2.5_00112.1_g00024.1, Sme2.5_00112.1_g00032.1, Sme2.5_00113.1_g00023.1, Sme2.5_00115.1_g00016.1, Sme2.5_00118.1_g00036.1, Sme2.5_00120.1_g00004.1,
Sme2.5_00121.1_g00012.1, Sme2.5_00128.1_g00001.1, Sme2.5_00128.1_g00006.1, Sme2.5_00129.1_g00015.1, Sme2.5_00130.1_g00005.1, Sme2.5_00130.1_g00010.1, Sme2.5_00138.1_g00011.1, Sme2.5_00139.1_g00005.1, Sme2.5_00139.1_g00006.1, Sme2.5_00141.1_g00014.1, Sme2.5_00144.1_g00013.1, Sme2.5_00151.1_g00017.1, Sme2.5_00155.1_g00019.1, Sme2.5_00157.1_g00011.1, Sme2.5_00160.1_g00004.1, Sme2.5_00165.1_g00015.1, Sme2.5_00166.1_g00018.1, Sme2.5_00167.1_g00004.1, Sme2.5_00170.1_g00019.1, Sme2.5_00171.1_g00004.1, Sme2.5_00171.1_g00007.1, Sme2.5_00173.1_g00007.1, Sme2.5_00173.1_g00016.1, Sme2.5_00175.1_g00007.1, Sme2.5_00179.1_g00023.1,
Sme2.5_00182.1_g00024.1, Sme2.5_00183.1_g00016.1, Sme2.5_00183.1_g00017.1, Sme2.5_00184.1_g00009.1, Sme2.5_00188.1_g00002.1, Sme2.5_00188.1_g00027.1, Sme2.5_00190.1_g00012.1, Sme2.5_00191.1_g00016.1, Sme2.5_00192.1_g00012.1, Sme2.5_00192.1_g00015.1, Sme2.5_00192.1_g00018.1, Sme2.5_00193.1_g00011.1, Sme2.5_00200.1_g00004.1, Sme2.5_00204.1_g00008.1, Sme2.5_00204.1_g00010.1, Sme2.5_00208.1_g00009.1, Sme2.5_00208.1_g00015.1, Sme2.5_00209.1_g00006.1, Sme2.5_00211.1_g00012.1, Sme2.5_00211.1_g00015.1, Sme2.5_00212.1_g00024.1, Sme2.5_00215.1_g00006.1, Sme2.5_00216.1_g00016.1, Sme2.5_00223.1_g00017.1, Sme2.5_00225.1_g00016.1,
Sme2.5_00228.1_g00003.1, Sme2.5_00228.1_g00004.1, Sme2.5_00230.1_g00012.1, Sme2.5_00230.1_g00013.1, Sme2.5_00233.1_g00005.1, Sme2.5_00233.1_g00010.1, Sme2.5_00233.1_g00012.1, Sme2.5_00234.1_g00003.1, Sme2.5_00237.1_g00012.1, Sme2.5_00239.1_g00006.1, Sme2.5_00239.1_g00011.1, Sme2.5_00239.1_g00023.1, Sme2.5_00241.1_g00017.1, Sme2.5_00247.1_g00014.1, Sme2.5_00248.1_g00011.1, Sme2.5_00250.1_g00001.1, Sme2.5_00250.1_g00006.1, Sme2.5_00250.1_g00017.1, Sme2.5_00256.1_g00003.1, Sme2.5_00258.1_g00013.1, Sme2.5_00264.1_g00003.1, Sme2.5_00265.1_g00008.1, Sme2.5_00268.1_g00018.1, Sme2.5_00277.1_g00015.1, Sme2.5_00278.1_g00007.1,
Sme2.5_00278.1_g00008.1, Sme2.5_00281.1_g00014.1, Sme2.5_00285.1_g00008.1, Sme2.5_00289.1_g00014.1, Sme2.5_00303.1_g00004.1, Sme2.5_00310.1_g00006.1, Sme2.5_00310.1_g00015.1, Sme2.5_00317.1_g00003.1, Sme2.5_00319.1_g00013.1, Sme2.5_00323.1_g00009.1, Sme2.5_00326.1_g00007.1, Sme2.5_00326.1_g00012.1, Sme2.5_00329.1_g00003.1, Sme2.5_00332.1_g00001.1, Sme2.5_00333.1_g00016.1, Sme2.5_00337.1_g00007.1, Sme2.5_00344.1_g00002.1, Sme2.5_00345.1_g00003.1, Sme2.5_00345.1_g00010.1, Sme2.5_00345.1_g00016.1, Sme2.5_00345.1_g00017.1, Sme2.5_00350.1_g00001.1, Sme2.5_00351.1_g00015.1, Sme2.5_00354.1_g00002.1, Sme2.5_00357.1_g00010.1,
Sme2.5_00360.1_g00004.1, Sme2.5_00366.1_g00002.1, Sme2.5_00367.1_g00013.1, Sme2.5_00368.1_g00015.1, Sme2.5_00372.1_g00002.1, Sme2.5_00374.1_g00006.1, Sme2.5_00376.1_g00003.1, Sme2.5_00378.1_g00006.1, Sme2.5_00378.1_g00012.1, Sme2.5_00391.1_g00006.1, Sme2.5_00396.1_g00013.1, Sme2.5_00401.1_g00003.1, Sme2.5_00401.1_g00004.1, Sme2.5_00404.1_g00003.1, Sme2.5_00407.1_g00012.1, Sme2.5_00407.1_g00016.1, Sme2.5_00407.1_g00021.1, Sme2.5_00407.1_g00023.1, Sme2.5_00411.1_g00004.1, Sme2.5_00414.1_g00001.1, Sme2.5_00414.1_g00009.1, Sme2.5_00414.1_g00010.1, Sme2.5_00420.1_g00004.1, Sme2.5_00423.1_g00003.1, Sme2.5_00423.1_g00005.1,
Sme2.5_00431.1_g00008.1, Sme2.5_00432.1_g00013.1, Sme2.5_00433.1_g00004.1, Sme2.5_00437.1_g00005.1, Sme2.5_00442.1_g00008.1, Sme2.5_00446.1_g00002.1, Sme2.5_00446.1_g00008.1, Sme2.5_00448.1_g00014.1, Sme2.5_00452.1_g00003.1, Sme2.5_00455.1_g00009.1, Sme2.5_00458.1_g00013.1, Sme2.5_00460.1_g00001.1, Sme2.5_00464.1_g00008.1, Sme2.5_00464.1_g00009.1, Sme2.5_00475.1_g00012.1, Sme2.5_00479.1_g00005.1, Sme2.5_00479.1_g00010.1, Sme2.5_00481.1_g00003.1, Sme2.5_00482.1_g00004.1, Sme2.5_00484.1_g00015.1, Sme2.5_00488.1_g00029.1, Sme2.5_00489.1_g00011.1, Sme2.5_00491.1_g00003.1, Sme2.5_00491.1_g00004.1, Sme2.5_00495.1_g00010.1,
Sme2.5_00498.1_g00012.1, Sme2.5_00503.1_g00001.1, Sme2.5_00503.1_g00002.1, Sme2.5_00505.1_g00011.1, Sme2.5_00508.1_g00010.1, Sme2.5_00518.1_g00001.1, Sme2.5_00518.1_g00002.1, Sme2.5_00521.1_g00008.1, Sme2.5_00523.1_g00003.1, Sme2.5_00524.1_g00007.1, Sme2.5_00528.1_g00010.1, Sme2.5_00531.1_g00008.1, Sme2.5_00537.1_g00004.1, Sme2.5_00542.1_g00007.1, Sme2.5_00544.1_g00008.1, Sme2.5_00551.1_g00009.1, Sme2.5_00559.1_g00010.1, Sme2.5_00563.1_g00011.1, Sme2.5_00563.1_g00015.1, Sme2.5_00563.1_g00021.1, Sme2.5_00565.1_g00003.1, Sme2.5_00565.1_g00005.1, Sme2.5_00568.1_g00001.1, Sme2.5_00568.1_g00011.1, Sme2.5_00568.1_g00012.1,
Sme2.5_00572.1_g00006.1, Sme2.5_00581.1_g00003.1, Sme2.5_00587.1_g00007.1, Sme2.5_00588.1_g00017.1, Sme2.5_00590.1_g00011.1, Sme2.5_00597.1_g00007.1, Sme2.5_00599.1_g00004.1, Sme2.5_00599.1_g00008.1, Sme2.5_00601.1_g00004.1, Sme2.5_00603.1_g00009.1, Sme2.5_00605.1_g00003.1, Sme2.5_00607.1_g00007.1, Sme2.5_00613.1_g00004.1, Sme2.5_00615.1_g00003.1, Sme2.5_00619.1_g00004.1, Sme2.5_00621.1_g00015.1, Sme2.5_00622.1_g00019.1, Sme2.5_00626.1_g00010.1, Sme2.5_00629.1_g00008.1, Sme2.5_00631.1_g00003.1, Sme2.5_00632.1_g00003.1, Sme2.5_00632.1_g00008.1, Sme2.5_00636.1_g00006.1, Sme2.5_00653.1_g00014.1, Sme2.5_00657.1_g00004.1,
Sme2.5_00661.1_g00015.1, Sme2.5_00670.1_g00008.1, Sme2.5_00671.1_g00009.1, Sme2.5_00672.1_g00007.1, Sme2.5_00681.1_g00004.1, Sme2.5_00691.1_g00006.1, Sme2.5_00694.1_g00008.1, Sme2.5_00694.1_g00011.1, Sme2.5_00698.1_g00005.1, Sme2.5_00699.1_g00011.1, Sme2.5_00702.1_g00009.1, Sme2.5_00711.1_g00001.1, Sme2.5_00711.1_g00013.1, Sme2.5_00713.1_g00014.1, Sme2.5_00714.1_g00003.1, Sme2.5_00715.1_g00008.1, Sme2.5_00720.1_g00003.1, Sme2.5_00723.1_g00016.1, Sme2.5_00726.1_g00010.1, Sme2.5_00726.1_g00021.1, Sme2.5_00729.1_g00013.1, Sme2.5_00734.1_g00007.1, Sme2.5_00735.1_g00013.1, Sme2.5_00735.1_g00019.1, Sme2.5_00736.1_g00010.1,
Sme2.5_00736.1_g00011.1, Sme2.5_00739.1_g00007.1, Sme2.5_00740.1_g00010.1, Sme2.5_00746.1_g00010.1, Sme2.5_00755.1_g00005.1, Sme2.5_00758.1_g00010.1, Sme2.5_00766.1_g00006.1, Sme2.5_00771.1_g00003.1, Sme2.5_00772.1_g00006.1, Sme2.5_00779.1_g00005.1, Sme2.5_00779.1_g00007.1, Sme2.5_00783.1_g00004.1, Sme2.5_00783.1_g00005.1, Sme2.5_00787.1_g00002.1, Sme2.5_00795.1_g00008.1, Sme2.5_00796.1_g00010.1, Sme2.5_00797.1_g00009.1, Sme2.5_00799.1_g00007.1, Sme2.5_00803.1_g00003.1, Sme2.5_00803.1_g00004.1, Sme2.5_00804.1_g00016.1, Sme2.5_00810.1_g00016.1, Sme2.5_00813.1_g00011.1, Sme2.5_00816.1_g00001.1, Sme2.5_00821.1_g00011.1,
Sme2.5_00831.1_g00013.1, Sme2.5_00831.1_g00015.1, Sme2.5_00834.1_g00007.1, Sme2.5_00838.1_g00019.1, Sme2.5_00843.1_g00011.1, Sme2.5_00846.1_g00006.1, Sme2.5_00846.1_g00007.1, Sme2.5_00849.1_g00004.1, Sme2.5_00857.1_g00020.1, Sme2.5_00869.1_g00007.1, Sme2.5_00871.1_g00008.1, Sme2.5_00876.1_g00015.1, Sme2.5_00881.1_g00011.1, Sme2.5_00883.1_g00007.1, Sme2.5_00883.1_g00008.1, Sme2.5_00903.1_g00005.1, Sme2.5_00903.1_g00010.1, Sme2.5_00909.1_g00010.1, Sme2.5_00912.1_g00012.1, Sme2.5_00913.1_g00005.1, Sme2.5_00921.1_g00016.1, Sme2.5_00922.1_g00007.1, Sme2.5_00925.1_g00006.1, Sme2.5_00930.1_g00007.1, Sme2.5_00934.1_g00006.1,
Sme2.5_00942.1_g00003.1, Sme2.5_00942.1_g00013.1, Sme2.5_00942.1_g00014.1, Sme2.5_00944.1_g00001.1, Sme2.5_00946.1_g00005.1, Sme2.5_00949.1_g00013.1, Sme2.5_00954.1_g00006.1, Sme2.5_00963.1_g00007.1, Sme2.5_00964.1_g00001.1, Sme2.5_00966.1_g00004.1, Sme2.5_00968.1_g00001.1, Sme2.5_00968.1_g00006.1, Sme2.5_00968.1_g00008.1, Sme2.5_00971.1_g00024.1, Sme2.5_00977.1_g00010.1, Sme2.5_00977.1_g00011.1, Sme2.5_00990.1_g00003.1, Sme2.5_00993.1_g00004.1, Sme2.5_00996.1_g00004.1, Sme2.5_00997.1_g00008.1, Sme2.5_00999.1_g00001.1, Sme2.5_01003.1_g00003.1, Sme2.5_01009.1_g00010.1, Sme2.5_01015.1_g00004.1, Sme2.5_01015.1_g00005.1,
Sme2.5_01027.1_g00002.1, Sme2.5_01027.1_g00006.1, Sme2.5_01031.1_g00001.1, Sme2.5_01034.1_g00011.1, Sme2.5_01047.1_g00010.1, Sme2.5_01057.1_g00009.1, Sme2.5_01059.1_g00009.1, Sme2.5_01062.1_g00005.1, Sme2.5_01066.1_g00008.1, Sme2.5_01069.1_g00011.1, Sme2.5_01071.1_g00003.1, Sme2.5_01080.1_g00001.1, Sme2.5_01085.1_g00007.1, Sme2.5_01087.1_g00006.1, Sme2.5_01091.1_g00007.1, Sme2.5_01094.1_g00004.1, Sme2.5_01101.1_g00003.1, Sme2.5_01105.1_g00008.1, Sme2.5_01106.1_g00006.1, Sme2.5_01115.1_g00022.1, Sme2.5_01117.1_g00002.1, Sme2.5_01118.1_g00010.1, Sme2.5_01118.1_g00011.1, Sme2.5_01127.1_g00009.1, Sme2.5_01127.1_g00010.1,
Sme2.5_01130.1_g00005.1, Sme2.5_01130.1_g00008.1, Sme2.5_01131.1_g00003.1, Sme2.5_01139.1_g00004.1, Sme2.5_01142.1_g00010.1, Sme2.5_01146.1_g00008.1, Sme2.5_01146.1_g00009.1, Sme2.5_01148.1_g00005.1, Sme2.5_01150.1_g00005.1, Sme2.5_01158.1_g00014.1, Sme2.5_01169.1_g00005.1, Sme2.5_01176.1_g00004.1, Sme2.5_01183.1_g00010.1, Sme2.5_01186.1_g00006.1, Sme2.5_01186.1_g00007.1, Sme2.5_01186.1_g00009.1, Sme2.5_01187.1_g00008.1, Sme2.5_01189.1_g00010.1, Sme2.5_01191.1_g00002.1, Sme2.5_01192.1_g00001.1, Sme2.5_01199.1_g00004.1, Sme2.5_01200.1_g00003.1, Sme2.5_01200.1_g00004.1, Sme2.5_01206.1_g00005.1, Sme2.5_01214.1_g00005.1,
Sme2.5_01219.1_g00004.1, Sme2.5_01222.1_g00013.1, Sme2.5_01224.1_g00009.1, Sme2.5_01229.1_g00008.1, Sme2.5_01230.1_g00008.1, Sme2.5_01233.1_g00009.1, Sme2.5_01236.1_g00003.1, Sme2.5_01252.1_g00004.1, Sme2.5_01265.1_g00007.1, Sme2.5_01277.1_g00007.1, Sme2.5_01280.1_g00007.1, Sme2.5_01291.1_g00006.1, Sme2.5_01293.1_g00003.1, Sme2.5_01315.1_g00007.1, Sme2.5_01326.1_g00010.1, Sme2.5_01327.1_g00004.1, Sme2.5_01332.1_g00001.1, Sme2.5_01333.1_g00008.1, Sme2.5_01351.1_g00006.1, Sme2.5_01360.1_g00004.1, Sme2.5_01363.1_g00009.1, Sme2.5_01369.1_g00009.1, Sme2.5_01372.1_g00011.1, Sme2.5_01372.1_g00012.1, Sme2.5_01374.1_g00008.1,
Sme2.5_01375.1_g00005.1, Sme2.5_01376.1_g00002.1, Sme2.5_01379.1_g00008.1, Sme2.5_01384.1_g00003.1, Sme2.5_01388.1_g00005.1, Sme2.5_01391.1_g00005.1, Sme2.5_01398.1_g00006.1, Sme2.5_01399.1_g00008.1, Sme2.5_01402.1_g00011.1, Sme2.5_01411.1_g00006.1, Sme2.5_01418.1_g00004.1, Sme2.5_01418.1_g00009.1, Sme2.5_01443.1_g00003.1, Sme2.5_01445.1_g00002.1, Sme2.5_01455.1_g00006.1, Sme2.5_01456.1_g00006.1, Sme2.5_01467.1_g00007.1, Sme2.5_01478.1_g00001.1, Sme2.5_01488.1_g00002.1, Sme2.5_01489.1_g00004.1, Sme2.5_01494.1_g00005.1, Sme2.5_01494.1_g00006.1, Sme2.5_01505.1_g00006.1, Sme2.5_01517.1_g00001.1, Sme2.5_01519.1_g00003.1,
Sme2.5_01519.1_g00006.1, Sme2.5_01521.1_g00014.1, Sme2.5_01528.1_g00002.1, Sme2.5_01533.1_g00006.1, Sme2.5_01535.1_g00012.1, Sme2.5_01535.1_g00014.1, Sme2.5_01542.1_g00009.1, Sme2.5_01543.1_g00006.1, Sme2.5_01552.1_g00004.1, Sme2.5_01553.1_g00004.1, Sme2.5_01553.1_g00005.1, Sme2.5_01561.1_g00003.1, Sme2.5_01561.1_g00005.1, Sme2.5_01564.1_g00007.1, Sme2.5_01582.1_g00009.1, Sme2.5_01584.1_g00003.1, Sme2.5_01591.1_g00006.1, Sme2.5_01597.1_g00005.1, Sme2.5_01598.1_g00005.1, Sme2.5_01609.1_g00002.1, Sme2.5_01616.1_g00003.1, Sme2.5_01620.1_g00011.1, Sme2.5_01630.1_g00007.1, Sme2.5_01633.1_g00003.1, Sme2.5_01637.1_g00003.1,
Sme2.5_01638.1_g00010.1, Sme2.5_01643.1_g00011.1, Sme2.5_01644.1_g00005.1, Sme2.5_01645.1_g00009.1, Sme2.5_01649.1_g00013.1, Sme2.5_01650.1_g00005.1, Sme2.5_01657.1_g00001.1, Sme2.5_01659.1_g00012.1, Sme2.5_01661.1_g00004.1, Sme2.5_01681.1_g00016.1, Sme2.5_01695.1_g00005.1, Sme2.5_01724.1_g00009.1, Sme2.5_01730.1_g00009.1, Sme2.5_01749.1_g00008.1, Sme2.5_01754.1_g00005.1, Sme2.5_01756.1_g00005.1, Sme2.5_01756.1_g00006.1, Sme2.5_01770.1_g00008.1, Sme2.5_01772.1_g00001.1, Sme2.5_01775.1_g00009.1, Sme2.5_01782.1_g00007.1, Sme2.5_01795.1_g00003.1, Sme2.5_01795.1_g00004.1, Sme2.5_01797.1_g00002.1, Sme2.5_01806.1_g00007.1,
Sme2.5_01810.1_g00009.1, Sme2.5_01824.1_g00002.1, Sme2.5_01830.1_g00004.1, Sme2.5_01834.1_g00005.1, Sme2.5_01840.1_g00009.1, Sme2.5_01850.1_g00004.1, Sme2.5_01852.1_g00007.1, Sme2.5_01856.1_g00004.1, Sme2.5_01858.1_g00007.1, Sme2.5_01868.1_g00001.1, Sme2.5_01868.1_g00008.1, Sme2.5_01875.1_g00006.1, Sme2.5_01879.1_g00007.1, Sme2.5_01898.1_g00005.1, Sme2.5_01902.1_g00001.1, Sme2.5_01916.1_g00008.1, Sme2.5_01918.1_g00005.1, Sme2.5_01933.1_g00004.1, Sme2.5_01938.1_g00003.1, Sme2.5_01940.1_g00006.1, Sme2.5_01942.1_g00002.1, Sme2.5_01955.1_g00001.1, Sme2.5_01976.1_g00010.1, Sme2.5_01983.1_g00004.1, Sme2.5_01993.1_g00008.1,
Sme2.5_02000.1_g00019.1, Sme2.5_02002.1_g00005.1, Sme2.5_02005.1_g00007.1, Sme2.5_02024.1_g00003.1, Sme2.5_02025.1_g00009.1, Sme2.5_02031.1_g00004.1, Sme2.5_02039.1_g00003.1, Sme2.5_02051.1_g00007.1, Sme2.5_02054.1_g00008.1, Sme2.5_02064.1_g00005.1, Sme2.5_02064.1_g00006.1, Sme2.5_02065.1_g00001.1, Sme2.5_02088.1_g00001.1, Sme2.5_02090.1_g00010.1, Sme2.5_02131.1_g00004.1, Sme2.5_02132.1_g00004.1, Sme2.5_02134.1_g00007.1, Sme2.5_02138.1_g00006.1, Sme2.5_02154.1_g00005.1, Sme2.5_02176.1_g00003.1, Sme2.5_02178.1_g00010.1, Sme2.5_02187.1_g00003.1, Sme2.5_02191.1_g00005.1, Sme2.5_02192.1_g00013.1, Sme2.5_02205.1_g00002.1,
Sme2.5_02218.1_g00003.1, Sme2.5_02226.1_g00005.1, Sme2.5_02230.1_g00006.1, Sme2.5_02232.1_g00004.1, Sme2.5_02234.1_g00005.1, Sme2.5_02235.1_g00006.1, Sme2.5_02236.1_g00006.1, Sme2.5_02244.1_g00004.1, Sme2.5_02244.1_g00007.1, Sme2.5_02253.1_g00008.1, Sme2.5_02260.1_g00004.1, Sme2.5_02279.1_g00003.1, Sme2.5_02286.1_g00005.1, Sme2.5_02288.1_g00004.1, Sme2.5_02291.1_g00004.1, Sme2.5_02297.1_g00006.1, Sme2.5_02298.1_g00004.1, Sme2.5_02305.1_g00005.1, Sme2.5_02310.1_g00006.1, Sme2.5_02311.1_g00002.1, Sme2.5_02311.1_g00003.1, Sme2.5_02312.1_g00006.1, Sme2.5_02324.1_g00006.1, Sme2.5_02337.1_g00004.1, Sme2.5_02347.1_g00002.1,
Sme2.5_02352.1_g00006.1, Sme2.5_02364.1_g00003.1, Sme2.5_02375.1_g00005.1, Sme2.5_02385.1_g00001.1, Sme2.5_02407.1_g00004.1, Sme2.5_02435.1_g00006.1, Sme2.5_02438.1_g00005.1, Sme2.5_02438.1_g00006.1, Sme2.5_02440.1_g00004.1, Sme2.5_02456.1_g00003.1, Sme2.5_02459.1_g00003.1, Sme2.5_02470.1_g00003.1, Sme2.5_02470.1_g00004.1, Sme2.5_02483.1_g00010.1, Sme2.5_02487.1_g00001.1, Sme2.5_02492.1_g00007.1, Sme2.5_02496.1_g00008.1, Sme2.5_02514.1_g00002.1, Sme2.5_02527.1_g00004.1, Sme2.5_02537.1_g00002.1, Sme2.5_02561.1_g00001.1, Sme2.5_02584.1_g00003.1, Sme2.5_02585.1_g00007.1, Sme2.5_02587.1_g00015.1, Sme2.5_02595.1_g00002.1,
Sme2.5_02598.1_g00006.1, Sme2.5_02605.1_g00008.1, Sme2.5_02609.1_g00009.1, Sme2.5_02613.1_g00001.1, Sme2.5_02620.1_g00006.1, Sme2.5_02627.1_g00008.1, Sme2.5_02638.1_g00005.1, Sme2.5_02642.1_g00004.1, Sme2.5_02644.1_g00006.1, Sme2.5_02649.1_g00004.1, Sme2.5_02665.1_g00004.1, Sme2.5_02665.1_g00005.1, Sme2.5_02701.1_g00009.1, Sme2.5_02701.1_g00019.1, Sme2.5_02708.1_g00007.1, Sme2.5_02713.1_g00013.1, Sme2.5_02720.1_g00002.1, Sme2.5_02720.1_g00008.1, Sme2.5_02735.1_g00005.1, Sme2.5_02745.1_g00003.1, Sme2.5_02774.1_g00007.1, Sme2.5_02790.1_g00001.1, Sme2.5_02790.1_g00004.1, Sme2.5_02796.1_g00007.1, Sme2.5_02810.1_g00005.1,
Sme2.5_02811.1_g00009.1, Sme2.5_02827.1_g00007.1, Sme2.5_02833.1_g00005.1, Sme2.5_02837.1_g00005.1, Sme2.5_02841.1_g00004.1, Sme2.5_02841.1_g00005.1, Sme2.5_02844.1_g00002.1, Sme2.5_02845.1_g00004.1, Sme2.5_02846.1_g00007.1, Sme2.5_02852.1_g00004.1, Sme2.5_02853.1_g00004.1, Sme2.5_02857.1_g00008.1, Sme2.5_02865.1_g00006.1, Sme2.5_02884.1_g00002.1, Sme2.5_02889.1_g00005.1, Sme2.5_02893.1_g00009.1, Sme2.5_02896.1_g00007.1, Sme2.5_02908.1_g00002.1, Sme2.5_02909.1_g00002.1, Sme2.5_02914.1_g00003.1, Sme2.5_02915.1_g00006.1, Sme2.5_02926.1_g00006.1, Sme2.5_02927.1_g00008.1, Sme2.5_02949.1_g00001.1, Sme2.5_02949.1_g00002.1,
Sme2.5_02949.1_g00006.1, Sme2.5_02949.1_g00007.1, Sme2.5_02951.1_g00001.1, Sme2.5_02955.1_g00006.1, Sme2.5_02956.1_g00001.1, Sme2.5_02956.1_g00002.1, Sme2.5_02958.1_g00005.1, Sme2.5_02969.1_g00005.1, Sme2.5_02987.1_g00007.1, Sme2.5_02989.1_g00001.1, Sme2.5_03000.1_g00004.1, Sme2.5_03002.1_g00009.1, Sme2.5_03018.1_g00002.1, Sme2.5_03037.1_g00002.1, Sme2.5_03054.1_g00003.1, Sme2.5_03059.1_g00007.1, Sme2.5_03073.1_g00002.1, Sme2.5_03079.1_g00001.1, Sme2.5_03086.1_g00004.1, Sme2.5_03104.1_g00004.1, Sme2.5_03104.1_g00005.1, Sme2.5_03122.1_g00009.1, Sme2.5_03122.1_g00010.1, Sme2.5_03139.1_g00002.1, Sme2.5_03139.1_g00005.1

Regulon: Sme2.5_24839.1_g00001.1 targets
